One subsystem of AGORA2 Brachyspira aalborgi PC2022III, a genome-scale metabolic model of Brachyspira aalborgi PC2022III, version 2.01: 3 reactions and 2 genes.

- H2O + Melibiose → D-Galactose + D-glucose in the cytosol. a-galactosidase (melibiose) (EC 3.2.1.22), encoded by Brachyspira_aalborgi_PC2022III__.RAST.CDS.1908 or Brachyspira_aalborgi_PC2022III__.RAST.CDS.1907. MetaNetX MNXR93706.
- H2O + Stachyose ⇌ D-Galactose + Raffinose in the cytosol. a-galactosidase (stachyose) (EC 3.2.1.22), encoded by Brachyspira_aalborgi_PC2022III__.RAST.CDS.1908 or Brachyspira_aalborgi_PC2022III__.RAST.CDS.1907. MetaNetX MNXR35877.
- H2O + Raffinose → D-Galactose + Sucrose in the cytosol. Raffinose galactohydrolase (EC 3.2.1.22), encoded by Brachyspira_aalborgi_PC2022III__.RAST.CDS.1907 or Brachyspira_aalborgi_PC2022III__.RAST.CDS.1908. MetaNetX MNXR32322.

Genes: Brachyspira_aalborgi_PC2022III__.RAST.CDS.1908, Brachyspira_aalborgi_PC2022III__.RAST.CDS.1907

Subsystem: Plant polysaccharide degradation